Organism: Cladophialophora psammophila CBS 110553. Proteins placed by automatic annotation (unreviewed entries).

Sub-pathway: CTP from UDP
Step 2 of 2: CTP synthase (glutamine hydrolyzing) (EC 6.3.4.2). Genes: A1O5_07272 (W9WX49)
  UTP + L-glutamine + ATP + H2O = CTP + L-glutamate + ADP + phosphate + 2 H(+) [RHEA:26426]

Pathway: CTP biosynthesis via de novo pathway (pyrimidine metabolism) in Cladophialophora psammophila CBS 110553.
